MapMan bin: Protein homeostasis > autophagy > phagophore expansion > ATG12-ATG5-ATG16 conjugation system > ubiquitin-fold protein (ATG12)
Species: Triticum aestivum
Database: MapMan bin assignment (PLAZA 5.0)
Identifier: 19.3.3.3.1
Parent bin: Protein homeostasis > autophagy > phagophore expansion > ATG12-ATG5-ATG16 conjugation system

Genes assigned to this bin (4):
LOC123128603, LOC123138477, TraesCS6D03G0733900, TraesCS7B03G0191600
